Lipoprotein biosynthesis (signal peptide cleavage) in Cohnella luojiensis

Class: Protein modification. Proteins placed by automatic annotation (unreviewed entries).

Other members. Genes: lspA (E2980_01385, A0A4Y8M6Y1)
